Murein Recycling in Novosphingobium capsulatum NBRC 12533
Subsystem of EMBL GEMs Novosphingobium capsulatum NBRC 12533, a genome-scale metabolic model of Novosphingobium capsulatum NBRC 12533. It holds 28 reactions and 18 genes.
The model file names no subsystems; reactions are grouped by the subsystem or pathway that their identifiers have in BiGG, VMH, KEGG or MetaCyc, so a group may be only a fragment of its pathway.

reaction | equation | compartment | EC | gene rule | PMID
MDDEP3pp: Murein D,D-endopeptidase (murein5px4p) (periplasm) | H2O + Two disacharide linked murein units, pentapeptide crosslinked tetrapeptide (A2pm->D-ala) (middle of chain) => Two linked disacharide pentapeptide and tetrapeptide murein units (uncrosslinked, middle of chain) | periplasm | - | WP_084391126.1 | -
MDDEP4pp: Murein D,D-endopeptidase (murein4px4px4p) (periplasm) | H2O + Three disacharide linked murein units (tetrapeptide crosslinked tetrapeptide (A2pm->D-ala) & tetrapeptide corsslinked tetrapeptide (A2pm->D-ala)) (middle of chain) => Three disacharide linked murein units (tetrapeptide crosslinked tetrapeptide (A2pm->D-ala), one uncrosslinked tetrapaptide) (middle of chain) | periplasm | - | WP_084391126.1 | -
MLTGY4pp: Murein lytic transglycosylase (murein4px4p4p) (periplasm) | Three disacharide linked murein units (tetrapeptide crosslinked tetrapeptide (A2pm->D-ala), one uncrosslinked tetrapaptide) (middle of chain) => N-Acetyl-D-glucosamine(anhydrous)N-Acetylmuramyl-tetrapeptide + Two disacharide linked murein units, tetrapeptide corsslinked tetrapeptide (A2pm->D-ala) (middle of chain) | periplasm | - | WP_022675287.1 or WP_062788068.1 or WP_084390686.1 or WP_084390842.1 or WP_084390943.1 | -
AGM4PApp: N-Acetyl-D-glucosamine(anhydrous)N-Acetylmuramyl-tetrapeptide amidase (periplasm) | N-Acetyl-D-glucosamine(anhydrous)N-Acetylmuramyl-tetrapeptide + H2O => L-alanine-D-glutamate-meso-2,6-diaminoheptanedioate-D-alanine + N-Acetyl-D-glucosamine(anhydrous)N-Acetylmuramic acid | periplasm | - | WP_062782095.1 | -
4PEPTabcpp: Tetrapeptide (LalaDgluMdapDala) transport via ABC system (periplasm) | ATP [cytosol] + H2O [cytosol] + L-alanine-D-glutamate-meso-2,6-diaminoheptanedioate-D-alanine [periplasm] => L-alanine-D-glutamate-meso-2,6-diaminoheptanedioate-D-alanine [cytosol] + ADP [cytosol] + H+ [cytosol] + Phosphate [cytosol] | several | - | - | -
4PCP: Tetrapeptide L,D-carboxypeptidase | L-alanine-D-glutamate-meso-2,6-diaminoheptanedioate-D-alanine + H2O => L-alanine-D-glutamate-meso-2,6-diaminoheptanedioate + D-Alanine | cytosol | - | WP_062785492.1 | -
UM3PL: UDP-N-acetylmuramate:L-alanyl-gamma-D-glutamyl-meso-diaminopimelate ligase | L-alanine-D-glutamate-meso-2,6-diaminoheptanedioate + ATP + UDP-N-acetylmuramate => ADP + H+ + Phosphate + UDP-N-acetylmuramoyl-L-alanyl-D-gamma-glutamyl-meso-2,6-diaminopimelate | cytosol | - | - | -
AGMt2pp: GlcNAc-anhMurNAc transport in via proton symport (periplasm) | N-Acetyl-D-glucosamine(anhydrous)N-Acetylmuramic acid [periplasm] + H+ [periplasm] => N-Acetyl-D-glucosamine(anhydrous)N-Acetylmuramic acid [cytosol] + H+ [cytosol] | several | - | WP_084390703.1 | -
AGMH: N-Acetyl-D-glucosamine(anhydrous)N-Acetylmuramyl beta -1,4-N-acetylglucosaminidase | N-Acetyl-D-glucosamine(anhydrous)N-Acetylmuramic acid + H2O => N-Acetyl-D-glucosamine + 1,6-anhydrous-N-Acetylmuramate | cytosol | - | WP_062785090.1 or WP_062785344.1 | -
ACGAMK: N-acetylglucosamine kinase | N-Acetyl-D-glucosamine + ATP => N-Acetyl-D-glucosamine 6-phosphate + ADP + H+ | cytosol | 2.7.1.59 | - | -
ANHMK: 1,6-anhydrous-N-Acetylmuramate kinase | 1,6-anhydrous-N-Acetylmuramate + ATP + H2O => N-acetylmuramate 6-phosphate + ADP + H+ | cytosol | - | - | -
AGM4Pt2pp: GlcNAc-anhMurNAc tetrapeptide transport in via proton symport (periplasm) | N-Acetyl-D-glucosamine(anhydrous)N-Acetylmuramyl-tetrapeptide [periplasm] + H+ [periplasm] => N-Acetyl-D-glucosamine(anhydrous)N-Acetylmuramyl-tetrapeptide [cytosol] + H+ [cytosol] | several | - | WP_084390703.1 | -
AGM4PA: N-Acetyl-D-glucosamine(anhydrous)N-Acetylmuramyl-tetrapeptide amidase | N-Acetyl-D-glucosamine(anhydrous)N-Acetylmuramyl-tetrapeptide + H2O => L-alanine-D-glutamate-meso-2,6-diaminoheptanedioate-D-alanine + N-Acetyl-D-glucosamine(anhydrous)N-Acetylmuramic acid | cytosol | - | WP_062782095.1 or WP_062782917.1 | -
AGM4PCP: N-Acetyl-D-glucosamine(anhydrous)N-Acetylmuramyl-tetrapeptide L,D-carboxypeptidase | N-Acetyl-D-glucosamine(anhydrous)N-Acetylmuramyl-tetrapeptide + H2O => D-Alanine + N-Acetyl-D-glucosamine(anhydrous)N-Acetylmuramyl-tripeptide | cytosol | - | WP_062785492.1 | -
AGM3PA: N-Acetyl-D-glucosamine(anhydrous)N-Acetylmuramyl-tripeptide amidase | N-Acetyl-D-glucosamine(anhydrous)N-Acetylmuramyl-tripeptide + H2O => L-alanine-D-glutamate-meso-2,6-diaminoheptanedioate + N-Acetyl-D-glucosamine(anhydrous)N-Acetylmuramic acid | cytosol | - | WP_062782095.1 or WP_062782917.1 | -
AGM3PH: N-Acetyl-D-glucosamine(anhydrous)N-Acetylmuramyl-tripeptide beta -1,4-N-acetylglucosaminidase | N-Acetyl-D-glucosamine(anhydrous)N-Acetylmuramyl-tripeptide + H2O => N-Acetyl-D-glucosamine + 1,6-anhydrous-N-Acetylmuramyl-tripeptide | cytosol | - | WP_062785090.1 or WP_062785344.1 | -
AM3PA: Anhydrous-N-Acetylmuramyl-tripeptide amidase | 1,6-anhydrous-N-Acetylmuramyl-tripeptide + H2O => L-alanine-D-glutamate-meso-2,6-diaminoheptanedioate + 1,6-anhydrous-N-Acetylmuramate | cytosol | - | WP_062782095.1 or WP_062782917.1 | -
AGM4PH: N-Acetyl-D-glucosamine(anhydrous)N-Acetylmuramyl-tetrapeptide beta -1,4-N-acetylglucosaminidase | N-Acetyl-D-glucosamine(anhydrous)N-Acetylmuramyl-tetrapeptide + H2O => N-Acetyl-D-glucosamine + 1,6-anhydrous-N-Acetylmuramyl-tetrapeptide | cytosol | - | WP_062785090.1 or WP_062785344.1 | -
AM4PA: Anhydrous-N-Acetylmuramyl-tetrapeptide amidase | 1,6-anhydrous-N-Acetylmuramyl-tetrapeptide + H2O => L-alanine-D-glutamate-meso-2,6-diaminoheptanedioate-D-alanine + 1,6-anhydrous-N-Acetylmuramate | cytosol | - | WP_062782095.1 or WP_062782917.1 | -
AM4PCP: Anhydrous-N-Acetylmuramyl-tetrapeptide L,D-carboxypeptidase | 1,6-anhydrous-N-Acetylmuramyl-tetrapeptide + H2O => D-Alanine + 1,6-anhydrous-N-Acetylmuramyl-tripeptide | cytosol | - | WP_062785492.1 | -
MDDEP1pp: Murein D,D-endopeptidase (murein4px4p) (periplasm) | H2O + Two disacharide linked murein units, tetrapeptide corsslinked tetrapeptide (A2pm->D-ala) (middle of chain) => Two linked disacharide tetrapeptide murein units (uncrosslinked, middle of chain) | periplasm | - | WP_084391126.1 | -
MLTGY1pp: Murein lytic transglycosylase (murein4p4p) (periplasm) | Two linked disacharide tetrapeptide murein units (uncrosslinked, middle of chain) => 2 N-Acetyl-D-glucosamine(anhydrous)N-Acetylmuramyl-tetrapeptide | periplasm | - | WP_022675287.1 or WP_062788068.1 or WP_084390686.1 or WP_084390842.1 or WP_084390943.1 | -
MLDEP2pp: Murein L,D-endopeptidase (murein5px3p) (periplasm) | H2O + Two disacharide linked murein units, pentapeptide corsslinked tripeptide (A2pm->A2pm) (middle of chain) => Two linked disacharide pentapeptide and tripeptide murein units (uncrosslinked, middle of chain) | periplasm | - | WP_022676142.1 or WP_051146346.1 or WP_062783710.1 or WP_062785140.1 or WP_062786165.1 or WP_084390862.1 | -
MLTGY2pp: Murein lytic transglycosylase (murein4p3p) (periplasm) | Two linked disacharide tetrapeptide and tripeptide murein units (uncrosslinked, middle of chain) => N-Acetyl-D-glucosamine(anhydrous)N-Acetylmuramyl-tripeptide + N-Acetyl-D-glucosamine(anhydrous)N-Acetylmuramyl-tetrapeptide | periplasm | - | WP_022675287.1 or WP_062788068.1 or WP_084390686.1 or WP_084390842.1 or WP_084390943.1 | -
AGM3PApp: N-Acetyl-D-glucosamine(anhydrous)N-Acetylmuramyl-tripeptide amidase (periplasm) | N-Acetyl-D-glucosamine(anhydrous)N-Acetylmuramyl-tripeptide + H2O => L-alanine-D-glutamate-meso-2,6-diaminoheptanedioate + N-Acetyl-D-glucosamine(anhydrous)N-Acetylmuramic acid | periplasm | - | WP_062782095.1 | -
3PEPTabcpp: Tripeptide (LalaDgluMdap) transport via ABC system (periplasm) | ATP [cytosol] + H2O [cytosol] + L-alanine-D-glutamate-meso-2,6-diaminoheptanedioate [periplasm] => L-alanine-D-glutamate-meso-2,6-diaminoheptanedioate [cytosol] + ADP [cytosol] + H+ [cytosol] + Phosphate [cytosol] | several | - | - | -
AGM3Pt2pp: GlcNAc-anhMurNAc tripeptide transport in via proton symport (periplasm) | N-Acetyl-D-glucosamine(anhydrous)N-Acetylmuramyl-tripeptide [periplasm] + H+ [periplasm] => N-Acetyl-D-glucosamine(anhydrous)N-Acetylmuramyl-tripeptide [cytosol] + H+ [cytosol] | several | - | WP_084390703.1 | -
MLTGY3pp: Murein lytic transglycosylase (murein3p3p) (periplasm) | Two linked disacharide tripeptide murein units (uncrosslinked, middle of chain) => 2 N-Acetyl-D-glucosamine(anhydrous)N-Acetylmuramyl-tripeptide | periplasm | - | WP_022675287.1 or WP_062788068.1 or WP_084390686.1 or WP_084390842.1 or WP_084390943.1 | -

Genes: WP_062785492.1, WP_062782095.1, WP_062782917.1, WP_062785090.1, WP_062785344.1, WP_084390703.1, WP_084391126.1, WP_022676142.1, WP_051146346.1, WP_062783710.1, WP_062785140.1, WP_062786165.1, WP_084390862.1, WP_022675287.1, WP_062788068.1, WP_084390686.1, WP_084390842.1, WP_084390943.1